Gluconeogenesis in Kingella oralis ATCC 51147

Class: Carbohydrate biosynthesis. Proteins placed by automatic annotation (unreviewed entries).

Member: pyruvate, water dikinase (EC 2.7.9.2). Genes: ppsA (GCWU000324_03163, C4GN74)
  pyruvate + ATP + H2O = phosphoenolpyruvate + AMP + phosphate + 2 H(+) [RHEA:11364]
Member: glucose-6-phosphate isomerase (EC 5.3.1.9). Genes: pgi (GCWU000324_01488, C4GKI5)
  alpha-D-glucose 6-phosphate = beta-D-fructose 6-phosphate [RHEA:11816]
Member: triose-phosphate isomerase (EC 5.3.1.1). Genes: tpiA (GCWU000324_00170, C4GH40)
  D-glyceraldehyde 3-phosphate = dihydroxyacetone phosphate [RHEA:18585]
